One subsystem of EMBL GEMs Leptothrix cholodnii SP 6, a genome-scale metabolic model of Leptothrix cholodnii SP 6: 24 reactions and 6 genes.
The model file names no subsystems; reactions are grouped by the subsystem or pathway that their identifiers have in BiGG, VMH, KEGG or MetaCyc, so a group may be only a fragment of its pathway.

- 2-Dehydro-D-gluconate [extracellular space] <=> 2-Dehydro-D-gluconate [periplasm]. Ketogluconate transport via diffusion  extracellular to periplasm, no gene assigned.
- 3,4-Dihydroxy-trans-cinnamate [extracellular space] <=> 3,4-Dihydroxy-trans-cinnamate [periplasm]. DHCINM transport via diffusion  extracellular to periplasm, no gene assigned.
- Adenosine [extracellular space] <=> Adenosine [periplasm]. Adenosine transport via diffusion (extracellular to periplasm), no gene assigned.
- Arsenate [extracellular space] <=> Arsenate [periplasm]. Arsenate transporter (extracellular to periplasm), encoded by WP_012349170.1.
- Benzoate [extracellular space] <=> Benzoate [periplasm]. Benzoate transport via diffusion (extracellular to periplasm), encoded by WP_012349170.1.
- Catechol [extracellular space] <=> Catechol [periplasm]. Catechol transport via diffusion  extracellular to periplasm, no gene assigned.
- Choline sulfate [extracellular space] <=> Choline sulfate [periplasm]. CHOLS LPAREN ex RPAREN, encoded by WP_012345701.1.
- Chromate [extracellular space] <=> Chromate [periplasm]. Cromate transport via diffusion (extracellular to periplasm), encoded by WP_012349170.1.
- Deoxyadenosine [extracellular space] <=> Deoxyadenosine [periplasm]. Deoxyadenosine transport via diffusion (extracellular to periplasm), no gene assigned.
- Deoxycytidine [extracellular space] <=> Deoxycytidine [periplasm]. Deoxycytidine transport via diffusion (extracellular to periplasm), no gene assigned.
- Fe-enterobactin [extracellular space] + H+ [periplasm] => H+ [cytosol] + Fe-enterobactin [periplasm]. Fe-enterobactin transport via ton system (extracellular), no gene assigned.
- Ferulate [extracellular space] <=> Ferulate [periplasm]. Ferulate transport via diffusion  extracellular to periplasm, no gene assigned.
- Guanine [extracellular space] <=> Guanine [periplasm]. Guanine transport via diffusion (extracellular to periplasm), encoded by WP_012349170.1.
- 4-Hydroxyphenylacetate [extracellular space] <=> 4-Hydroxyphenylacetate [periplasm]. 4-hydroxyphenylacetate transport via diffusion (extracellular to periplasm), encoded by WP_012348324.1.
- Isobutyrate [extracellular space] <=> Isobutyrate [periplasm]. Isobutyrate transport via diffusion (extracellular to periplasm), encoded by WP_012349170.1.
- Inosine [extracellular space] <=> Inosine [periplasm]. Inosine transport via diffusion (extracellular to periplasm), no gene assigned.
- KDO(2)-lipid IV(A) [periplasm] => KDO(2)-lipid IV(A) [extracellular space]. KDO(2)-lipid IV A transport via vector (periplasm to extracellular), no gene assigned.
- Trans 4 Hydroxycinnamate [extracellular space] <=> Trans 4 Hydroxycinnamate [periplasm]. T4HCINNM transport via diffusion  extracellular to periplasm, no gene assigned.
- Toluene [extracellular space] <=> Toluene [periplasm]. Toluene  outer membrane porin transport, encoded by WP_012349170.1.
- Uridine [extracellular space] <=> Uridine [periplasm]. Uridine transport via diffusion (extracellular to periplasm), no gene assigned.
- Novobiocin [extracellular space] <=> Novobiocin [periplasm]. Novobiocin transport via diffusion (extracellular to periplasm), spontaneous (no gene).
- H+ [periplasm] + Novobiocin [periplasm] => H+ [cytosol] + Novobiocin [extracellular space]. Novobiocin transport via TolC system, encoded by WP_012347460.1 and WP_012348714.1 and WP_012348715.1.
- Rifampin [extracellular space] <=> Rifampin [periplasm]. Rifampin transport via diffusion (extracellular to periplasm), spontaneous (no gene).
- H+ [periplasm] + Rifampin [periplasm] => H+ [cytosol] + Rifampin [extracellular space]. Rifampin transport via TolC system, encoded by WP_012347460.1 and WP_012348714.1 and WP_012348715.1.

Genes: WP_012349170.1, WP_012345701.1, WP_012348324.1, WP_012347460.1, WP_012348714.1, WP_012348715.1

Subsystem: Transport, Outer Membrane